Lipoate biosynthesis in Thermotoga maritima MSB8

Genome GCF_000008545.1 (Thermotogota); 1 of 3 orthologous groups present.

- LplA, Lipoate-protein ligase A (COG0095; EC 6.3.1.20): TM_RS03620 (WP_004081031.1, 236 aa)
  L-lysyl-[lipoyl-carrier protein] + (R)-lipoate + ATP = N(6)-[(R)-lipoyl]-L-lysyl-[lipoyl-carrier protein] + AMP + diphosphate + H(+)
Not found in this genome: LipA (COG0320), LipB (COG0321)
